Acetyl-CoA biosynthesis in Edaphobacter aggregans

Class: Metabolic intermediate biosynthesis. Proteins placed by automatic annotation (unreviewed entries).

Sub-pathway: acetyl-CoA from acetate
Step 1 of 2: acetate kinase (EC 2.7.2.1). Genes: ackA (EDE15_3064, A0A428ML27)
  acetate + ATP = acetyl phosphate + ADP [RHEA:11352]
